L-histidine biosynthesis in Flaviflexus ciconiae

Class: Amino-acid biosynthesis. Proteins placed by automatic annotation (unreviewed entries).

Sub-pathway: L-histidine from 5-phospho-alpha-D-ribose 1-diphosphate
Step 1 of 9: ATP phosphoribosyltransferase (EC 2.4.2.17). Genes: hisG (EJ997_03410, A0A3Q9G126)
  1-(5-phospho-beta-D-ribosyl)-ATP + diphosphate = 5-phospho-alpha-D-ribose 1-diphosphate + ATP [RHEA:18473]
Step 2 of 9: phosphoribosyl-ATP diphosphatase (EC 3.6.1.31). Genes: hisE (EJ997_03405, A0A3S9PVX9)
  1-(5-phospho-beta-D-ribosyl)-ATP + H2O = 1-(5-phospho-beta-D-ribosyl)-5'-AMP + diphosphate + H(+) [RHEA:22828]
Step 3 of 9: phosphoribosyl-AMP cyclohydrolase (EC 3.5.4.19); phosphoribosyl-ATP diphosphatase (EC 3.6.1.31). Genes: hisI (EJ997_04005, A0A3S9PWA2)
  1-(5-phospho-beta-D-ribosyl)-5'-AMP + H2O = 1-(5-phospho-beta-D-ribosyl)-5-[(5-phospho-beta-D-ribosylamino)methylideneamino]imidazole-4-carboxamide [RHEA:20049]
  1-(5-phospho-beta-D-ribosyl)-ATP + H2O = 1-(5-phospho-beta-D-ribosyl)-5'-AMP + diphosphate + H(+) [RHEA:22828]
Step 4 of 9: 1-(5-phosphoribosyl)-5-[(5-phosphoribosylamino)methylideneamino]imidazole-4-carboxamide isomerase (EC 5.3.1.16). Genes: priA (EJ997_04430, A0A3Q9G1C8)
  1-(5-phospho-beta-D-ribosyl)-5-[(5-phospho-beta-D-ribosylamino)methylideneamino]imidazole-4-carboxamide = 5-[(5-phospho-1-deoxy-D-ribulos-1-ylimino)methylamino]-1-(5-phospho-beta-D-ribosyl)imidazole-4-carboxamide [RHEA:15469]
Step 5 of 9: imidazole glycerol-phosphate synthase (EC 4.3.2.10). Genes: hisF (EJ997_04010, A0A3Q9G182)
  5-[(5-phospho-1-deoxy-D-ribulos-1-ylimino)methylamino]-1-(5-phospho-beta-D-ribosyl)imidazole-4-carboxamide + L-glutamine = D-erythro-1-(imidazol-4-yl)glycerol 3-phosphate + 5-amino-1-(5-phospho-beta-D-ribosyl)imidazole-4-carboxamide + L-glutamate + H(+) [RHEA:24793]
Step 5 of 9: imidazole glycerol-phosphate synthase (EC 4.3.2.10); glutaminase (EC 3.5.1.2). Genes: hisH (EJ997_04435, A0A3Q9G669)
  5-[(5-phospho-1-deoxy-D-ribulos-1-ylimino)methylamino]-1-(5-phospho-beta-D-ribosyl)imidazole-4-carboxamide + L-glutamine = D-erythro-1-(imidazol-4-yl)glycerol 3-phosphate + 5-amino-1-(5-phospho-beta-D-ribosyl)imidazole-4-carboxamide + L-glutamate + H(+) [RHEA:24793]
  L-glutamine + H2O = L-glutamate + NH4(+) [RHEA:15889]
Step 6 of 9: imidazoleglycerol-phosphate dehydratase (EC 4.2.1.19). Genes: hisB (EJ997_04445, A0A3Q9G3A7)
  D-erythro-1-(imidazol-4-yl)glycerol 3-phosphate = 3-(imidazol-4-yl)-2-oxopropyl phosphate + H2O [RHEA:11040]
Step 7 of 9: histidinol-phosphate transaminase (EC 2.6.1.9). Genes: hisC (EJ997_09120, A0A3S9PYM1)
  L-histidinol phosphate + 2-oxoglutarate = 3-(imidazol-4-yl)-2-oxopropyl phosphate + L-glutamate [RHEA:23744]
Step 8 of 9: histidinol-phosphatase (EC 3.1.3.15). Genes: hisN (EJ997_07165, A0A3S9PXN5)
  L-histidinol phosphate + H2O = L-histidinol + phosphate [RHEA:14465]
Step 9 of 9: histidinol dehydrogenase (EC 1.1.1.23). Genes: hisD (EJ997_04470, A0A3Q9G1D1)
  L-histidinol + 2 NAD(+) + H2O = L-histidine + 2 NADH + 3 H(+) [RHEA:20641]
